Organism: Toxoplasma gondii ME49. Proteins placed by automatic annotation (unreviewed entries).

Other members. Genes: TGME49_270650 (A0A125YLW2), TGME49_318750 (A0A125YRB4)

Pathway: 2-deoxy-D-ribose 1-phosphate degradation (carbohydrate degradation) in Toxoplasma gondii ME49.
